One subsystem of AGORA2 Dermabacter sp HFH0086, a genome-scale metabolic model of Dermabacter sp HFH0086, version 2.01: 3 reactions and 3 genes.

1. Superoxide Dismutase, EC 1.15.1.1
   2 H+ + 2 superoxide → Hydrogen peroxide + O2  (cytosol)
   Genes: HMPREF1484_RS09920

2. hydrogen peroxide reductase (thioredoxin), EC 1.11.1.7
   Hydrogen peroxide + Reduced thioredoxin → 2 H2O + Oxidized thioredoxin  (cytosol)
   Genes: HMPREF1484_RS07435

3. Hydrogen-Peroxide:Hydrogen-Peroxide Oxidoreductase Ec:1.11.1.6
   2 Hydrogen peroxide → 2 H2O + O2  (cytosol)
   Genes: HMPREF1484_RS00990

Genes: HMPREF1484_RS09920, HMPREF1484_RS07435, HMPREF1484_RS00990

Subsystem: ROS detoxification